Organism: Maridesulfovibrio gilichinskyi. Proteins placed by automatic annotation (unreviewed entries).

Other members. Genes: SAMN06295933_2786 (A0A1X7E8Y7), SAMN06295933_2787 (A0A1X7E989)

Pathway: choline degradation (amine and polyamine metabolism) in Maridesulfovibrio gilichinskyi.
